IMP biosynthesis via de novo pathway in Arcticibacter svalbardensis MN12-7

Class: Purine metabolism. Proteins placed by automatic annotation (unreviewed entries).

Sub-pathway: IMP from 5-formamido-1-(5-phospho-D-ribosyl)imidazole-4-carboxamide
Step 1 of 1: IMP cyclohydrolase (EC 3.5.4.10); phosphoribosylaminoimidazolecarboxamide formyltransferase (EC 2.1.2.3). Genes: purH (ADIARSV_3636, R9GN18)
  IMP + H2O = 5-formamido-1-(5-phospho-D-ribosyl)imidazole-4-carboxamide [RHEA:18445]
  (6R)-10-formyltetrahydrofolate + 5-amino-1-(5-phospho-beta-D-ribosyl)imidazole-4-carboxamide = 5-formamido-1-(5-phospho-D-ribosyl)imidazole-4-carboxamide + (6S)-5,6,7,8-tetrahydrofolate [RHEA:22192]

Sub-pathway: N(1)-(5-phospho-D-ribosyl)glycinamide from 5-phospho-alpha-D-ribose 1-diphosphate
Step 2 of 2: phosphoribosylamine--glycine ligase (EC 6.3.4.13). Genes: purD (ADIARSV_0825, R9H4A0)
  5-phospho-beta-D-ribosylamine + glycine + ATP = N(1)-(5-phospho-beta-D-ribosyl)glycinamide + ADP + phosphate + H(+) [RHEA:17453]

Sub-pathway: N(2)-formyl-N(1)-(5-phospho-D-ribosyl)glycinamide from N(1)-(5-phospho-D-ribosyl)glycinamide (10-formyl THF route)
Step 1 of 1: phosphoribosylglycinamide formyltransferase 1 (EC 2.1.2.2). Genes: purN (ADIARSV_3630, R9GNE8)
  N(1)-(5-phospho-beta-D-ribosyl)glycinamide + (6R)-10-formyltetrahydrofolate = N(2)-formyl-N(1)-(5-phospho-beta-D-ribosyl)glycinamide + (6S)-5,6,7,8-tetrahydrofolate + H(+) [RHEA:15053]

Sub-pathway: 5-amino-1-(5-phospho-D-ribosyl)imidazole from N(2)-formyl-N(1)-(5-phospho-D-ribosyl)glycinamide
Step 1 of 2: phosphoribosylformylglycinamidine synthase (EC 6.3.5.3). Genes: purS (ADIARSV_1892, R9GT89), purL (ADIARSV_4046, R9GV13)
  N(2)-formyl-N(1)-(5-phospho-beta-D-ribosyl)glycinamide + L-glutamine + ATP + H2O = 2-formamido-N(1)-(5-O-phospho-beta-D-ribosyl)acetamidine + L-glutamate + ADP + phosphate + H(+) [RHEA:17129]
Step 1 of 2: phosphoribosylformylglycinamidine synthase (EC 6.3.5.3); glutaminase (EC 3.5.1.2). Genes: purQ (ADIARSV_1492, R9GUY6)
  N(2)-formyl-N(1)-(5-phospho-beta-D-ribosyl)glycinamide + L-glutamine + ATP + H2O = 2-formamido-N(1)-(5-O-phospho-beta-D-ribosyl)acetamidine + L-glutamate + ADP + phosphate + H(+) [RHEA:17129]
  L-glutamine + H2O = L-glutamate + NH4(+) [RHEA:15889]
Step 2 of 2: phosphoribosylformylglycinamidine cyclo-ligase (EC 6.3.3.1). Genes: ADIARSV_4048 (R9GM52)
  2-formamido-N(1)-(5-O-phospho-beta-D-ribosyl)acetamidine + ATP = 5-amino-1-(5-phospho-beta-D-ribosyl)imidazole + ADP + phosphate + H(+) [RHEA:23032]

Sub-pathway: 5-amino-1-(5-phospho-D-ribosyl)imidazole-4-carboxylate from 5-amino-1-(5-phospho-D-ribosyl)imidazole (N5-CAIR route)
Step 2 of 2: 5-(carboxyamino)imidazole ribonucleotide mutase (EC 5.4.99.18). Genes: purE (ADIARSV_0991, R9H3T3)
  5-carboxyamino-1-(5-phospho-D-ribosyl)imidazole + H(+) = 5-amino-1-(5-phospho-D-ribosyl)imidazole-4-carboxylate [RHEA:13193]

Sub-pathway: 5-amino-1-(5-phospho-D-ribosyl)imidazole-4-carboxamide from 5-amino-1-(5-phospho-D-ribosyl)imidazole-4-carboxylate
Step 1 of 2: phosphoribosylaminoimidazolesuccinocarboxamide synthase (EC 6.3.2.6). Genes: purC (ADIARSV_0727, R9GWP8)
  5-amino-1-(5-phospho-D-ribosyl)imidazole-4-carboxylate + L-aspartate + ATP = (2S)-2-[5-amino-1-(5-phospho-beta-D-ribosyl)imidazole-4-carboxamido]succinate + ADP + phosphate + 2 H(+) [RHEA:22628]
Step 2 of 2: adenylosuccinate lyase (EC 4.3.2.2). Genes: ADIARSV_0980 (R9GVZ4)
  (2S)-2-[5-amino-1-(5-phospho-beta-D-ribosyl)imidazole-4-carboxamido]succinate = 5-amino-1-(5-phospho-beta-D-ribosyl)imidazole-4-carboxamide + fumarate [RHEA:23920]
  N(6)-(1,2-dicarboxyethyl)-AMP = fumarate + AMP [RHEA:16853]
